# protein > aa activation > methionine-tRNA ligase

Organism: Chlamydomonas reinhardtii
Source: MapMan bin assignment (MapMan 3, JGI v5.5)

Genes assigned to this bin (2):
- CHLRE_02g087950v5 (uncharacterized protein)
- CHLRE_12g487100v5 (uncharacterized protein)

Identifier: 29.1.10
Parent bin: protein > aa activation
